Thap7
Organism: Mus musculus (translated from human by orthology)
Identifier: Q8VCZ3
Protein name: THAP domain-containing protein 7

Regulation collected from pathway and interaction resources:
1. Esr1 (Estrogen receptor) regulates transcription of Thap7 [HTRIdb; PMID 18414489]
2. Binding partners, no direction known: Ccdc85b [HPRD, SPIKE; PMID 16189514]; Krt31 [HuRI, IntAct; PMID 25416956, 32296183]; Krt33a [HuRI, IntAct; PMID 25416956, 32296183]; Krt33b [HuRI, IntAct; PMID 25416956, 32296183]; Krt34 [HuRI, IntAct; PMID 25416956, 32296183]; Krtap10-10 [HuRI, IntAct; PMID 25416956, 32296183]; Krtap10-20 [HuRI, IntAct; PMID 25416956, 32296183]; Krtap10-21 [HuRI, IntAct; PMID 25416956, 32296183]; Krtap10-22 [HuRI, IntAct; PMID 25416956, 32296183]; Krtap10-23 [HuRI, IntAct; PMID 25416956, 32296183]; Krtap10-24 [HuRI, IntAct; PMID 25416956, 32296183]; Krtap10-25 [HuRI, IntAct; PMID 25416956, 32296183]; Krtap10-26 [HuRI, IntAct; PMID 25416956, 32296183]; Krtap10-27 [HuRI, IntAct; PMID 25416956, 32296183]; Krtap10-28 [HuRI, IntAct; PMID 25416956, 32296183]; Krtap10-29 [HuRI, IntAct; PMID 25416956, 32296183]; Krtap10-30 [HuRI, IntAct; PMID 25416956, 32296183]; Krtap10-31 [HuRI, IntAct; PMID 25416956, 32296183]; Krtap10-32 [HuRI, IntAct; PMID 25416956, 32296183]; Krtap10-33 [HuRI, IntAct; PMID 25416956, 32296183]; Krtap10-34 [HuRI, IntAct; PMID 25416956, 32296183]; Krtap10-4 [HuRI, IntAct; PMID 25416956, 32296183]; Krtap4-2 [HPRD, SPIKE; PMID 16189514, 16713569]; Krtap4-24 [HPRD, SPIKE; PMID 16189514, 16713569]; Krtap4-25 [HPRD, SPIKE; PMID 16189514, 16713569]; Krtap4-7 [HPRD, SPIKE; PMID 16189514, 16713569]; Lurap1 [HPRD, SPIKE; PMID 16189514, 17145710]; Lzts2 [HuRI, IntAct; PMID 25416956, 32296183]; Mdfi [HPRD, SPIKE; PMID 16189514, 16713569]; Mid2 [HuRI, IntAct; PMID 25416956, 32296183]
3. Binding partners, no direction known: Mtus2 [HuRI, IntAct; PMID 31515488, 32296183]; Set [HPRD, HuRI, IntAct, SPIKE; PMID 16189514, 21988832, 25416956, 31515488]; Taf1b [HINT, Lit-BM-17; PMID 15561719, 16195249]; Tfip11 [HuRI, IntAct; PMID 25416956, 31515488, 32296183]; Thap7 [HuRI, IntAct; PMID 25416956, 32296183]; Traf1 [HuRI, IntAct; PMID 25416956, 32296183]; Traf2 [HPRD, HuRI, IntAct, SPIKE; PMID 16189514, 25416956, 31515488, 32296183, 16713569]